One subsystem of EMBL GEMs Gordonia bronchialis DSM 43247, a genome-scale metabolic model of Gordonia bronchialis DSM 43247: 34 reactions and 18 genes.
The model file names no subsystems; reactions are grouped by the subsystem or pathway that their identifiers have in BiGG, VMH, KEGG or MetaCyc, so a group may be only a fragment of its pathway.

1. Calcium / sodium antiporter (1:1)
   Calcium [cytosol] + Sodium [periplasm] <=> Sodium [cytosol] + Calcium [periplasm]
   Genes: WP_012832340.1

2. Chloride transport out via proton antiport (2:1) (periplasm)
   H+ [cytosol] + 2 Chloride [periplasm] => 2 Chloride [cytosol] + H+ [periplasm]
   Genes: WP_083775650.1

3. Cobalt (Co+2) ABC transporter (periplasm)
   ATP [cytosol] + Co2+ [cytosol] + H2O [cytosol] => ADP [cytosol] + H+ [cytosol] + Phosphate [cytosol] + Co2+ [periplasm]
   Genes: WP_006902503.1

4. Cobalt (Co+2) transport out via proton antiport (periplasm)
   Co2+ [cytosol] + H+ [periplasm] => H+ [cytosol] + Co2+ [periplasm]
   Genes: WP_012833434.1

5. Glycosyl transferase
   Enterochelin + UDPglucose => H+ + UDP + Enterobactin monoglycosylated  (cytosol)

6. Glycosyl transferase
   UDPglucose + Enterobactin monoglycosylated => H+ + UDP + Salmochelin-S4  (cytosol)

7. FMNH2-dependent monooxygenase, EC 1.14.14.5
   Reduced FMN + Isethionic acid + O2 => FMN + Glycolaldehyde + H+ + H2O + Sulfite  (cytosol)
   Genes: WP_012835122.1

8. FMNH2-dependent monooxygenase (methanesulfonate), EC 1.14.14.5
   Reduced FMN + Methanesulfonate + O2 => Formaldehyde + FMN + H+ + H2O + Sulfite  (cytosol)
   Genes: WP_012835122.1

9. FMNH2-dependent monooxygenase (ethanesulfonate)
   Ethanesulfonate + Reduced FMN + O2 => Acetaldehyde + FMN + H+ + H2O + Sulfite  (cytosol)
   Genes: WP_012835122.1

10. FMNH2-dependent monooxygenase (butanesulfonate), EC 1.14.14.5
   Butanesulfonate + Reduced FMN + O2 => Butanal + FMN + H+ + H2O + Sulfite  (cytosol)
   Genes: WP_012835122.1

11. FMNH2-dependent monooxygenase (sulfoacetate)
   Reduced FMN + O2 + Sulfoacetate => FMN + Glyoxylate + H+ + H2O + Sulfite  (cytosol)
   Genes: WP_012835122.1

12. Iron (II) transport via ABC system (periplasm)
   ATP [cytosol] + H2O [cytosol] + Fe2+ [periplasm] => ADP [cytosol] + Fe2+ [cytosol] + H+ [cytosol] + Phosphate [cytosol]
   Genes: WP_012832751.1 or WP_012833871.1

13. Iron (II) transport in via proton symport (periplasm)
   Fe2+ [periplasm] + H+ [periplasm] => Fe2+ [cytosol] + H+ [cytosol]
   Genes: WP_012833627.1

14. Enterochelin transport (secretion periplasm)
   Enterochelin [periplasm] + H+ [periplasm] => H+ [cytosol] + Enterochelin [extracellular space]

15. Ferroxidase, EC 1.16.3.1
   4 Fe2+ + 4 H+ + O2 => 4 Fe3+ + 2 H2O  (periplasm)
   Genes: WP_012835098.1

16. Mercury (Hg+2) ABC transporter (periplasm)
   ATP [cytosol] + H2O [cytosol] + Hg2+ [cytosol] => ADP [cytosol] + H+ [cytosol] + Phosphate [cytosol] + Hg2+ [periplasm]
   Genes: WP_006902503.1

17. Manganese (Mn+2) transport out via proton antiport (periplasm)
   Mn2+ [cytosol] + H+ [periplasm] => H+ [cytosol] + Mn2+ [periplasm]
   Genes: WP_012833434.1

18. Sodium proton antiporter (H:NA is 2) (periplasm)
   Sodium [cytosol] + 2 H+ [periplasm] => 2 H+ [cytosol] + Sodium [periplasm]
   Genes: WP_012833260.1

19. Sodium transport out via proton antiport (cytoplasm to periplasm)
   Sodium [cytosol] + H+ [periplasm] => H+ [cytosol] + Sodium [periplasm]
   Genes: WP_012832224.1 or WP_012833320.1 or WP_012835305.1

20. Ammonia reversible transport (periplasm)
   Ammonium [periplasm] <=> Ammonium [cytosol]
   Genes: none (spontaneous)

21. O2 transport via diffusion (periplasm)
   O2 [periplasm] <=> O2 [cytosol]
   Genes: none (spontaneous)

22. Salmochelin S4 transport secretion periplasm
   H+ [periplasm] + Salmochelin-S4 [periplasm] => H+ [cytosol] + Salmochelin-S4 [extracellular space]

23. Zinc (Zn+2) ABC transporter, efflux (periplasm), EC 3.6.3.5
   ATP [cytosol] + H2O [cytosol] + Zinc [cytosol] => ADP [cytosol] + H+ [cytosol] + Phosphate [cytosol] + Zinc [periplasm]
   Genes: WP_006902503.1

24. Zinc (Zn+2) transport out via proton antiport (periplasm)
   Zinc [cytosol] + H+ [periplasm] => H+ [cytosol] + Zinc [periplasm]
   Genes: WP_012833434.1

25. Cadmium (Cd+2) ABC transporter (periplasm), EC 3.6.3.46
   ATP [cytosol] + Cadmium [cytosol] + H2O [cytosol] => ADP [cytosol] + H+ [cytosol] + Phosphate [cytosol] + Cadmium [periplasm]
   Genes: WP_006902503.1

26. Cadmium (+2) transport in via permease (no H+)
   Cadmium [periplasm] => Cadmium [cytosol]

27. Cadmium (Cd+2) transport out via proton antiport (periplasm)
   Cadmium [cytosol] + H+ [periplasm] => H+ [cytosol] + Cadmium [periplasm]
   Genes: WP_012833434.1

28. Copper (Cu+2) ABC transporter (periplasm), EC 3.6.3.4
   ATP [cytosol] + Cu2+ [cytosol] + H2O [cytosol] => ADP [cytosol] + H+ [cytosol] + Phosphate [cytosol] + Cu2+ [periplasm]
   Genes: WP_006902503.1

29. Copper transport in via permease (no H+)
   Cu2+ [periplasm] => Cu2+ [cytosol]

30. Potassium transport in via proton symport (periplasm)
   H+ [periplasm] + Potassium [periplasm] => H+ [cytosol] + Potassium [cytosol]
   Genes: WP_012834060.1 or WP_012835206.1

31. Potassium transport out via proton antiport (periplasm)
   Potassium [cytosol] + H+ [periplasm] => H+ [cytosol] + Potassium [periplasm]
   Genes: WP_012832224.1 or WP_012835305.1

32. Nickle (Ni+2) ABC transporter (periplasm), EC 3.6.3.24
   ATP [cytosol] + H2O [cytosol] + Nickel [cytosol] => ADP [cytosol] + H+ [cytosol] + Phosphate [cytosol] + Nickel [periplasm]
   Genes: WP_006902503.1

33. Nickel transport via ABC system (uptake, periplasm), EC 3.6.3.24
   ATP [cytosol] + H2O [cytosol] + Nickel [periplasm] => ADP [cytosol] + H+ [cytosol] + Nickel [cytosol] + Phosphate [cytosol]
   Genes: WP_012833739.1 and WP_012833741.1 and WP_012833742.1

34. Nickle (Ni+2) transport out via proton antiport (periplasm)
   Nickel [cytosol] + H+ [periplasm] => H+ [cytosol] + Nickel [periplasm]
   Genes: WP_012833434.1

Genes: WP_012832340.1, WP_006902503.1, WP_012833434.1, WP_083775650.1, WP_012835122.1, WP_012832751.1, WP_012833871.1, WP_012833627.1, WP_012835098.1, WP_012834060.1, WP_012835206.1, WP_012832224.1, WP_012835305.1, WP_012833260.1, WP_012833320.1, WP_012833739.1, WP_012833741.1, WP_012833742.1

Subsystem: Inorganic Ion Transport and Metabolism